Phospholipid metabolism in Devosia marina

Class: Lipid metabolism. Proteins placed by automatic annotation (unreviewed entries).

Member: acyl phosphate:glycerol-3-phosphate acyltransferase (EC 2.3.1.275). Genes: plsY (GO014_04025, A0A7X3FPF6)
  an acyl phosphate + sn-glycerol 3-phosphate = a 1-acyl-sn-glycero-3-phosphate + phosphate [RHEA:34075]
Member: phosphate acyltransferase (EC 2.3.1.274). Genes: plsX (GO014_02120, A0A7X3FNG9)
  a fatty acyl-[ACP] + phosphate = an acyl phosphate + holo-[ACP] [RHEA:42292]
